A KEGG organism pathway
Organism: Cheilinus undulatus (humphead wrasse) (Eukaryotes > Animals > Fishes > other Teleostei)
Genes are placed on KEGG's reference pathway by orthology. The organism may not use every step.

Interactions and regulation (reference wiring, genes placed by orthology)
  rspo1 group (rspo1, rspo4, rspo2, rspo3) is linked to lgr4/lgr6/121505460 [LGR5] (relation type not given).
  rspo1 group inhibits 121519335 [RNF43] and znrf3.
  znrf3 inhibits fzd2 group (fzd2, fzd3a, fzd4, fzd5, fzd8a, fzd1, fzd7a, fzd10, fzd9b, 121513993 [FZD3], 121519716 [FZD5_8], 121513819 [FZD6]).
  fzd2 group acts indirectly on dvl2/121520077 [DVL].
  dvl2/121520077 [DVL] inhibits gsk3ba.
  dvl2/121520077 [DVL] binds csnk2a4 group (csnk2a4, csnk2a2b, csnk2b, 121510206 [CSNK2A], 121514216 [CSNK2A], 121513037 [CSNK2B]).
  gsk3ba binds 121512980 [FRAT2].
  gsk3ba inhibits ctnnb1/121523737 [CTNNB1] by phosphorylation.
  121512980 [FRAT2] binds dvl2/121520077 [DVL].
  ctnnb1/121523737 [CTNNB1] activates tcf7 group (tcf7, tcf7l2, lef1, 121510420 [TCF7L1], 121524704 [TCF7L1]).
  tcf7 group induces expression of mych/myca/121520189 [MYC], jun/june/121520730 [JUN], ccnd1 group (ccnd1, ccnd2a, ccndx, ccnd3, 121514619 [CCND1], 121505712 [CCND2]) and ppardb.
  121519335 [RNF43] inhibits fzd2 group.
  121516963 [PORCN]/121518143 [PORCN] activates wnt3a group (wnt3a, wnt3, wnt4, wnt4b, wnt5b, wnt6b, wnt7ba, wnt7bb, wnt7ab, wnt7aa, wnt9b, wnt9a, wnt10b, wnt10a, wnt11, wnt16, wnt1, 121517633 [WNT5]).
  wnt3a group activates fzd2 group and lrp6/lrp5.
  lrp6/lrp5 binds fzd2 group.
  dand5 inhibits wnt3a group.
  notum1b/notum2/notum1a inhibits wnt3a group.
  sfrp1a group (sfrp1a, sfrp2, sfrp2l, frzb, sfrp5) inhibits wnt3a group and fzd2 group.
  cxxc4/121504374 [IDAX] inhibits dvl2/121520077 [DVL].
  prkacab group (prkacab, prkacba, prkacbb, prkacaa) binds psen1.
  prkacab group inhibits gsk3ba.
  prkacab group phosphorylates ctnnb1/121523737 [CTNNB1].
  psen1 activates ctnnb1/121523737 [CTNNB1].
  csnk1a1 binds axin1 group (axin1, 121508151 [AXIN1], 121503907 [AXIN2], 121508721 [AXIN2]) and ctnnb1/121523737 [CTNNB1].
  axin1 group binds csnk1e/121529640 [CSNK1E], dvl2/121520077 [DVL], gsk3ba, apc2/apc and ctnnb1/121523737 [CTNNB1].
  apc2/apc binds ctnnb1/121523737 [CTNNB1] and dvl2/121520077 [DVL].
  lzts2a/121528172 [LZTS2] inhibits ctnnb1/121523737 [CTNNB1].
  map3k7/121526674 [MAP3K7] phosphorylates nlk1/nlk2.
  nlk1/nlk2 inhibits tcf7 group by phosphorylation.
  sirt1 inhibits ctnnb1/121523737 [CTNNB1].
  chd8 inhibits ctnnb1/121523737 [CTNNB1].
  ruvbl1 binds tcf7 group and ctnnb1/121523737 [CTNNB1].
  smad10b group (smad10b, smad10a, smad4a, 121509744 [SMAD4], 121523809 [SMAD4]) activates tcf7 group.
  crebbpb group (crebbpb, ep300b, crebbpa, ep300a) binds tcf7 group.
  sost inhibits lrp6/lrp5.
  bambia activates lrp6/lrp5 and fzd2 group by binding.
  bambia activates dvl2/121520077 [DVL].
  apcdd1l/121519748 [APCDD1] inhibits wnt3a group and lrp6/lrp5.
  nkd2b/nkd1 activates dvl2/121520077 [DVL].
  nkd2b/nkd1 inhibits dvl2/121520077 [DVL].
  dvl2/121520077 [DVL] acts indirectly on rac3b group (rac3b, 121528143 [RAC1], 121529378 [RAC1], 121508527 [RAC2]).
  dvl2/121520077 [DVL] binds 121504842 [VANGL] and prickle1b group (prickle1b, prickle2b, prickle1a, prickle3, 121517059 [PRICKLE]).
  prickle1b group binds 121504842 [VANGL].
  rac3b group activates mapk8a group (mapk8a, mapk9, mapk10, mapk8b).
  senp2 inhibits dvl2/121520077 [DVL].
  tp53 acts indirectly on siah1.
  siah1 binds cacybp and ctnnb1/121523737 [CTNNB1].
  cacybp binds skp1.
  skp1 binds tbl1xr1a/tbl1x/121520047 [TBL1].
  tbl1xr1a/tbl1x/121520047 [TBL1] binds apc2/apc.
  tbl1xr1a/tbl1x/121520047 [TBL1] ubiquitinates ctnnb1/121523737 [CTNNB1].
  apc2/apc binds skp1.
  fbxw11a ubiquitinates ctnnb1/121523737 [CTNNB1].
  fbxw11a binds skp1.
  skp1 binds 121527211 [CUL1].
  121527211 [CUL1] binds rbx1.
  ctnnbip1 inhibits ctnnb1/121523737 [CTNNB1].
  sox17 inhibits tcf7 group.
  ctbp2l group (ctbp2l, 121510948 [CTBP], 121516245 [CTBP], 121516598 [CTBP]) inhibits tcf7 group.
  tle2a/121509577 [GRO] inhibits tcf7 group.
  ctnnd2b/ctnnd2a inhibits tcf7 group.
  rhoab/121518101 [RHOA] acts indirectly on mapk8a group.
  rhoab/121518101 [RHOA] activates rock2a/121521529 [ROCK2].
  wnt11 activates fzd2 group.
  fzd2 group binds gpc4, ror1/ror2 and ryk.
  invs binds dvl2/121520077 [DVL].
  wnt5b/121517633 [WNT5] activates fzd2 group.
  fzd2 group acts indirectly on plcb3 group (plcb3, plcb1l, plcb2, 121511497 [PLCB], 121521920 [PLCB]).
  plcb3 group is linked to camk2d1 group (camk2d1, camk2d2, camk2b1, camk2g2, camk2a, camk2b2, 121528829 [CAMK2]), ppp3cca group (ppp3cca, ppp3cb, ppp3ca, ppp3ccb, ppp3r1b, ppp3r1a, 121504175 [PPP3C]) and prkcab group (prkcab, prkcaa, prkcg, 121508856 [PRKCB], 121529326 [PRKCB]) via Calcium cation.
  ppp3cca group dephosphorylates nfatc1 group (nfatc1, nfatc2a, nfatc3a, nfatc4, 121513106 [NFATC1], 121503802 [NFATC2], 121515389 [NFATC3]).

Genes
  121516963: protein-serine O-palmitoleoyltransferase porcupine-like isoform X1 [K00181; EC 2.3.1.250]
  121518143: protein-serine O-palmitoleoyltransferase porcupine-like isoform X1 [K00181; EC 2.3.1.250]
  wnt3a (121520409): wingless-type MMTV integration site family, member 3 [K00312]
  wnt3 (121528347): wingless-type MMTV integration site family, member 3 [K00312]
  wnt4 (121506883): wingless-type MMTV integration site family, member 4 [K00408]
  wnt4b (121513895): wingless-type MMTV integration site family, member 4 [K00408]
  wnt5b (121505372): wingless-type MMTV integration site family, member 5 [K00444]
  121517633: wingless-type MMTV integration site family, member 5 [K00444]
  wnt6b (121522835): wingless-type MMTV integration site family, member 6 [K00445]
  wnt7ba (121505504): wingless-type MMTV integration site family, member 7 [K00572]
  wnt7bb (121515048): wingless-type MMTV integration site family, member 7 [K00572]
  wnt7ab (121517532): wingless-type MMTV integration site family, member 7 [K00572]
  wnt7aa (121528415): wingless-type MMTV integration site family, member 7 [K00572]
  wnt9b (121503993): wingless-type MMTV integration site family, member 9 [K01064]
  wnt9a (121520568): wingless-type MMTV integration site family, member 9 [K01064]
  wnt10b (121517603): wingless-type MMTV integration site family, member 10 [K01357]
  wnt10a (121522739): wingless-type MMTV integration site family, member 10 [K01357]
  wnt11 (121518982): wingless-type MMTV integration site family, member 11 [K01384]
  wnt16 (121505687): wingless-type MMTV integration site family, member 16 [K01558]
  dand5 (121508240): cerberus 1 [K01645]
  apc2 (121512380): adenomatous polyposis coli protein 2 [K02085]
  apc (121524668): adenomatous polyposis coli protein isoform X1 [K02085]
  ctnnb1 (121513581): catenin beta 1 [K02105]
  121523737: catenin beta 1 [K02105]
  axin1 (121503385): axin 1 [K02157]
  121508151: axin 1 [K02157]
  sfrp1a (121509482): secreted frizzled-related protein 1 [K02166]
  sfrp2 (121508695): secreted frizzled-related protein 2 [K02176]
  sfrp2l (121517731): secreted frizzled-related protein 2 [K02176]
  sfrp5 (121511502): secreted frizzled-related protein 5 [K02222]
  fzd2 (121529227): frizzled 2 [K02235]
  121513993: frizzled 3 [K02329]
  fzd3a (121521879): frizzled 3 [K02329]
  dvl2 (121504682): segment polarity protein dishevelled homolog DVL-2 [K02353]
  121520077: segment polarity protein dishevelled homolog DVL-3-like [K02353]
  fzd4 (121521667): frizzled 4 [K02354]
  121519716: frizzled 5/8 [K02375]
  fzd5 (121522805): frizzled 5/8 [K02375]
  fzd8a (121527047): frizzled 5/8 [K02375]
  121513819: frizzled 6 [K02376]
  fzd1 (121514124): frizzled 1/7 [K02432]
  fzd7a (121522488): frizzled 1/7 [K02432]
  tcf7 (121518698): transcription factor 7 isoform X1 [K02620]
  prkcab (121503417): protein kinase C alpha type isoform X1 [K02677; EC 2.7.11.13]
  prkcaa (121508133): protein kinase C, alpha, a [K02677; EC 2.7.11.13]
  fzd10 (121509281): frizzled 9/10 [K02842]
  fzd9b (121527363): frizzled 9/10 [K02842]
  lrp6 (121505209): low density lipoprotein receptor-related protein 5/6 [K03068]
  lrp5 (121515501): low density lipoprotein receptor-related protein 5/6 [K03068]
  gsk3ba (121522620): glycogen synthase kinase-3 beta isoform X1 [K03083; EC 2.7.11.26]
  skp1 (121519296): S-phase kinase-associated protein 1 [K03094]
  121512980: frequently rearranged in advanced T-cell lymphomas 2 [K03096]
  csnk2a4 (121507051): casein kinase II subunit alpha [K03097; EC 2.7.11.1]
  121510206: casein kinase II subunit alpha'-like [K03097; EC 2.7.11.1]
  121514216: casein kinase II subunit alpha-like [K03097; EC 2.7.11.1]
  csnk2a2b (121514727): casein kinase II subunit alpha' isoform X1 [K03097; EC 2.7.11.1]
  121513037: casein kinase II subunit beta-like [K03115]
  csnk2b (121524323): casein kinase II subunit beta [K03115]
  wnt1 (121517604): wingless-type MMTV integration site family, member 1 [K03209]
  nkd2b (121513085): naked cuticle [K03213]
  nkd1 (121514074): naked cuticle [K03213]
  121504374: CXXC-type zinc finger protein 5-like [K03344]
  cxxc4 (121509056): CXXC-type zinc finger protein 4 [K03344]
  senp2 (121526616): sentrin-specific protease 2 isoform X1 [K03345; EC 3.4.22.68]
  121527211: cullin 1 [K03347]
  fbxw11a (121516266): F-box/WD repeat-containing protein 11a isoform X1 [K03362]
  rbx1 (121529177): E3 ubiquitin-protein ligase RBX1 [K03868; EC 2.3.2.32]
  121505460: leucine-rich repeat-containing G protein-coupled receptor 5 [K04308]
  lgr4 (121512261): leucine-rich repeat-containing G protein-coupled receptor 4 [K04309]
  prkacab (121508233): cAMP-dependent protein kinase catalytic subunit alpha [K04345; EC 2.7.11.11]
  prkacba (121512021): protein kinase, cAMP-dependent, catalytic, beta a isoform X1 [K04345; EC 2.7.11.11]
  prkacbb (121519946): protein kinase, cAMP-dependent, catalytic, beta b isoform X1 [K04345; EC 2.7.11.11]
  prkacaa (121529438): protein kinase, cAMP-dependent, catalytic, alpha, genome duplicate a isoform X1 [K04345; EC 2.7.11.11]
  121504175: serine/threonine-protein phosphatase 2B catalytic subunit alpha isoform isoform X1 [K04348; EC 3.1.3.16]
  ppp3cca (121509640): protein phosphatase 3, catalytic subunit, gamma isozyme, a isoform X1 [K04348; EC 3.1.3.16]
  ppp3cb (121516500): serine/threonine-protein phosphatase 2B catalytic subunit beta isoform isoform X1 [K04348; EC 3.1.3.16]
  ppp3ca (121518662): serine/threonine-protein phosphatase 2B catalytic subunit alpha isoform [K04348; EC 3.1.3.16]
  ppp3ccb (121525304): protein phosphatase 3, catalytic subunit, gamma isozyme, b isoform X1 [K04348; EC 3.1.3.16]
  mych (121506822): myelocytomatosis oncogene homolog [K04377]
  121520189: transcriptional regulator Myc-like isoform X1 [K04377]
  myca (121527273): transcriptional regulator Myc-A isoform X1 [K04377]
  121503907: axin-2-like isoform X1 [K04385]
  121508721: axin-2-like [K04385]
  121528143: ras-related C3 botulinum toxin substrate 1 [K04392]
  121529378: ras-related C3 botulinum toxin substrate 1-like [K04392]
  map3k7 (121520896): mitogen-activated protein kinase kinase kinase 7 isoform X1 [K04427; EC 2.7.11.25]
  121526674: mitogen-activated protein kinase kinase kinase 7-like [K04427; EC 2.7.11.25]
  mapk8a (121510585): mitogen-activated protein kinase 8 isoform X1 [K04440; EC 2.7.11.24]
  mapk9 (121516088): mitogen-activated protein kinase 9 isoform X1 [K04440; EC 2.7.11.24]
  mapk10 (121525050): mitogen-activated protein kinase 10 isoform X1 [K04440; EC 2.7.11.24]
  mapk8b (121528815): mitogen-activated protein kinase 8 isoform X1 [K04440; EC 2.7.11.24]
  121513106: nuclear factor of activated T-cells, cytoplasmic 1-like isoform X1 [K04446]
  nfatc1 (121524237): nuclear factor of activated T-cells, cytoplasmic 1 [K04446]
  jun (121512795): transcription factor AP-1 [K04448]
  121520730: transcription factor AP-1-like [K04448]
  june (121524721): junE proto-oncogene, AP-1 transcription factor subunit [K04448]
  tp53 (121504579): cellular tumor antigen p53 [K04451]
  nlk1 (121503406): nemo-like kinase, type 1 [K04468; EC 2.7.11.24]
  nlk2 (121519700): serine/threonine-protein kinase NLK [K04468; EC 2.7.11.24]
  121510420: transcription factor 7-like 1-A isoform X1 [K04490]
  121524704: transcription factor 7-like 1-A isoform X1 [K04490]
  tcf7l2 (121528169): transcription factor 7-like 2 isoform X1 [K04491]
  lef1 (121508857): lymphoid enhancer-binding factor 1 isoform X1 [K04492]
  ctnnbip1 (121517973): beta-catenin-interacting protein 1 (inhibitor of beta-catenin and Tcf-4) [K04493]
  chd8 (121520489): chromodomain-helicase-DNA-binding protein 8 isoform X1 [K04494; EC 5.6.2.-]
  sox17 (121527030): transcription factor SOX-17 [K04495]
  121510948: YLP motif-containing protein 1-like [K04496; EC 1.1.1.428]
  121516245: C-terminal-binding protein 1 [K04496; EC 1.1.1.428]
  121516598: C-terminal-binding protein 1 [K04496; EC 1.1.1.428]
  ctbp2l (121528262): C-terminal binding protein 2, like [K04496; EC 1.1.1.428]
  121509577: transducin-like enhancer protein 1 isoform X1 [K04497]
  tle2a (121512105): transducin-like enhancer protein 2a isoform X1 [K04497]
  crebbpb (121503591): CREB binding protein b isoform X1 [K04498; EC 2.3.1.48]
  ep300b (121503664): histone acetyltransferase p300 isoform X1 [K04498; EC 2.3.1.48]
  crebbpa (121507893): CREB-binding protein isoform X1 [K04498; EC 2.3.1.48]
  ep300a (121528745): histone acetyltransferase p300 isoform X1 [K04498; EC 2.3.1.48]
  ruvbl1 (121507402): ruvB-like 1 [K04499; EC 5.6.2.4]
  121509744: mothers against decapentaplegic homolog 4 [K04501]
  smad10b (121513584): mothers against decapentaplegic homolog 4 [K04501]
  smad10a (121523734): mothers against decapentaplegic homolog 4 [K04501]
  121523809: mothers against decapentaplegic homolog 4 [K04501]
  smad4a (121524992): mothers against decapentaplegic homolog 4 [K04501]
  ccnd1 (121512170): G1/S-specific cyclin-D1 [K04503]
  121514619: G1/S-specific cyclin-D1 [K04503]
  ppardb (121517229): peroxisome proliferator-activated receptor delta b [K04504]
  psen1 (121526321): presenilin 1 [K04505; EC 3.4.23.-]
  siah1 (121515315): E3 ubiquitin-protein ligase Siah1 isoform X1 [K04506; EC 2.3.2.27]
  cacybp (121520180): calcyclin binding protein [K04507]
  tbl1xr1a (121512129): F-box-like/WD repeat-containing protein TBL1XR1a [K04508]
  121520047: F-box-like/WD repeat-containing protein TBL1XR1 isoform X1 [K04508]
  tbl1x (121522684): F-box-like/WD repeat-containing protein TBL1X [K04508]
  121504842: vang-like protein 2 [K04510]
  prickle1b (121505644): prickle [K04511]
  prickle2b (121507238): prickle [K04511]
  prickle1a (121515417): prickle [K04511]
  prickle3 (121517023): prickle [K04511]
  121517059: prickle [K04511]
  121518101: rho-related GTP-binding protein RhoA-D [K04513]
  rhoab (121518195): rho-related GTP-binding protein RhoA-B [K04513]
  camk2d1 (121504420): calcium/calmodulin-dependent protein kinase type II delta 1 chain isoform X1 [K04515; EC 2.7.11.17]
  camk2d2 (121508869): calcium/calmodulin-dependent protein kinase type II delta 2 chain isoform X1 [K04515; EC 2.7.11.17]
  camk2b1 (121509845): calcium/calmodulin-dependent protein kinase (CaM kinase) II beta 1 isoform X1 [K04515; EC 2.7.11.17]
  camk2g2 (121510861): calcium/calmodulin-dependent protein kinase type II subunit gamma isoform X1 [K04515; EC 2.7.11.17]
  camk2a (121518659): calcium/calmodulin-dependent protein kinase type II subunit alpha isoform X1 [K04515; EC 2.7.11.17]
  camk2b2 (121524964): calcium/calmodulin-dependent protein kinase type II subunit beta isoform X1 [K04515; EC 2.7.11.17]
  121528829: calcium/calmodulin-dependent protein kinase type II subunit gamma isoform X1 [K04515; EC 2.7.11.17]
  celsr1a (121505385): cadherin EGF LAG seven-pass G-type receptor 1 [K04600]
  celsr2 (121507274): cadherin EGF LAG seven-pass G-type receptor 2 [K04601]
  celsr3 (121517300): cadherin EGF LAG seven-pass G-type receptor 3 [K04602]
  ror1 (121512308): inactive tyrosine-protein kinase transmembrane receptor ROR1 [K05122; EC 2.7.10.1]
  ror2 (121525403): tyrosine-protein kinase transmembrane receptor ROR2 isoform X1 [K05123; EC 2.7.10.1]
  ryk (121512542): tyrosine-protein kinase RYK isoform X1 [K05128; EC 2.7.10.1]
  plcb3 (121504278): 1-phosphatidylinositol 4,5-bisphosphate phosphodiesterase beta-3 [K05858; EC 3.1.4.11]
  121511497: 1-phosphatidylinositol 4,5-bisphosphate phosphodiesterase beta-1-like [K05858; EC 3.1.4.11]
  plcb1l (121521733): 1-phosphatidylinositol 4,5-bisphosphate phosphodiesterase beta-1 isoform X1 [K05858; EC 3.1.4.11]
  121521920: 1-phosphatidylinositol 4,5-bisphosphate phosphodiesterase beta-4-like isoform X1 [K05858; EC 3.1.4.11]
  plcb2 (121526583): 1-phosphatidylinositol 4,5-bisphosphate phosphodiesterase beta-2 [K05858; EC 3.1.4.11]
  ppp3r1b (121508106): serine/threonine-protein phosphatase 2B regulatory subunit [K06268]
  ppp3r1a (121511369): serine/threonine-protein phosphatase 2B regulatory subunit [K06268]
  121508527: Ras-related C3 botulinum toxin substrate 2 [K07860]
  rac3b (121527981): Ras-related C3 botulinum toxin substrate 3 [K07861]
  gpc4 (121516316): glypican-4 [K08110]
  lgr6 (121518072): leucine-rich repeat-containing G protein-coupled receptor 6 [K08399]
  csnk1a1 (121516008): casein kinase I isoform X1 [K08957; EC 2.7.11.1]
  csnk1e (121528261): casein kinase I [K08960; EC 2.7.11.1]
  121529640: casein kinase I isoform X1 [K08960; EC 2.7.11.1]
  121505712: G1/S-specific cyclin-D2 [K10151]
  ccnd2a (121515215): G1/S-specific cyclin-D2 [K10151]
  ccndx (121529580): G1/S-specific cyclin-D2 [K10151]
  ccnd3 (121507399): G1/S-specific cyclin-D3 [K10152]
  bambia (121527308): BMP and activin membrane-bound inhibitor [K10162]
  sirt1 (121511152): NAD-dependent protein deacetylase sirtuin-1 [K11411; EC 2.3.1.286]
  121519335: E3 ubiquitin-protein ligase RNF43 isoform X1 [K15694; EC 2.3.2.27]
  znrf3 (121510088): E3 ubiquitin-protein ligase znrf3 isoform X1 [K16273; EC 2.3.2.27]
  sost (121528782): sclerostin [K16834]
  121503802: nuclear factor of activated T-cells, cytoplasmic 2 [K17332]
  nfatc2a (121517730): nuclear factor of activated T-cells, cytoplasmic 2 isoform X1 [K17332]
  121515389: nuclear factor of activated T-cells, cytoplasmic 3-like [K17333]
  nfatc3a (121523851): nuclear factor of activated T-cells, cytoplasmic 3 [K17333]
  nfatc4 (121519562): nuclear factor of activated T-cells, cytoplasmic 4 [K17334]
  121521529: rho-associated protein kinase 2-like isoform X1 [K17388; EC 2.7.11.39]
  rock2a (121525969): rho-associated protein kinase 2 isoform X1 [K17388; EC 2.7.11.39]
  rspo1 (121513041): R-spondin 1 [K19471]
  invs (121513285): inversin isoform X1 [K19626]
  121508856: protein kinase C beta type isoform X1 [K19662; EC 2.7.11.13]
  121529326: protein kinase C beta type-like isoform X1 [K19662; EC 2.7.11.13]
  prkcg (121513601): protein kinase C alpha type isoform X1 [K19663; EC 2.7.11.13]
  notum1b (121508795): inactive palmitoleoyl-protein carboxylesterase notum1b [K19882; EC 3.1.1.98]
  notum2 (121509012): carboxylesterase notum2 [K19882; EC 3.1.1.98]
  notum1a (121529246): palmitoleoyl-protein carboxylesterase notum1a [K19882; EC 3.1.1.98]
  ankrd6b (121521214): ankyrin repeat domain-containing protein 6b isoform X1 [K21435]
  ankrd6a (121525991): ankyrin repeat domain-containing protein 6 [K21435]
  ccn4a (121523897): CCN family member 4 [K22471]
  rspo4 (121507340): R-spondin 2 [K23097]
  rspo2 (121514109): R-spondin 2 [K23097]
  rspo3 (121513219): R-spondin 3 [K23098]
  cby1 (121528679): protein chibby homolog 1 isoform X1 [K23402]
  ctnnd2b (121520395): catenin delta-2 [K23491]
  ctnnd2a (121527691): catenin delta-2 [K23491]
  smad3a (121507938): mothers against decapentaplegic homolog 3 [K23605]
  smad3b (121515062): mothers against decapentaplegic homolog 3 [K23605]
  frzb (121522430): secreted frizzled-related protein 3 [K25481]
  ccdc88c (121526114): protein Daple [K25811]
  apcdd1l (121504287): protein APCDD1 [K25812]
  121519748: protein APCDD1 [K25812]
  lzts2a (121510930): leucine zipper putative tumor suppressor 2 [K26471]
  121528172: leucine zipper putative tumor suppressor 2 [K26471]

This pathway is Wnt signaling pathway - Cheilinus undulatus (humphead wrasse).
KEGG pathway cud04310
Class: Environmental Information Processing > Signal transduction
